# Photosynthesis > photophosphorylation > photosystem II > photosynthetic acclimation > acclimation factor activities > acclimation factor (APE)

Organism: Arabidopsis thaliana
Source: MapMan bin assignment (PLAZA 5.0)

Genes assigned to this bin (1):
- APE1 (acclimation of photosynthesis to environment)

Identifier: 1.1.1.5.5.2
Parent bin: Photosynthesis > photophosphorylation > photosystem II > photosynthetic acclimation > acclimation factor activities
